Organism: Undibacterium pigrum. Proteins placed by automatic annotation (unreviewed entries).

Sub-pathway: malonyl-CoA from acetyl-CoA
Step 1 of 1: biotin carboxylase (EC 6.3.4.14). Genes: DFR42_103436 (A0A318JBD7)
  N(6)-biotinyl-L-lysyl-[protein] + hydrogencarbonate + ATP = N(6)-carboxybiotinyl-L-lysyl-[protein] + ADP + phosphate + H(+) [RHEA:13501]
Step 1 of 1: acetyl-CoA carboxytransferase (EC 2.1.3.15). Genes: accA (DFR42_101933, A0A318JHU9), accD (DFR42_1011022, A0A318JJB5)
  N(6)-carboxybiotinyl-L-lysyl-[protein] + acetyl-CoA = N(6)-biotinyl-L-lysyl-[protein] + malonyl-CoA [RHEA:54728]

Pathway: malonyl-CoA biosynthesis (lipid metabolism) in Undibacterium pigrum.
